Bacterial cellulose biosynthesis in Roseivivax marinus

Class: Glycan metabolism. Proteins placed by automatic annotation (unreviewed entries).

Member: cellulose synthase (UDP-forming) (EC 2.4.1.12). Genes: ATO8_21086 (W4HF89)
  [(1->4)-beta-D-glucosyl](n) + UDP-alpha-D-glucose = [(1->4)-beta-D-glucosyl](n+1) + UDP + H(+) [RHEA:19929]
Other members. Genes: ATO8_21081 (W4HD48)
